Glyoxylate and dicarboxylate metabolism - Sporomusa ovata
KEGG pathway sova00630
Organism: Sporomusa ovata (Prokaryotes > Bacteria > other Bacillota > Sporomusa)
Derived from the reference map by orthology, which does not show that the pathway is active here.
Only part of this genome's gene assignments is listed here.
Class: Metabolism > Carbohydrate metabolism

## Propanoyl-CoA metabolism, propanoyl-CoA => succinyl-CoA (module M00741, partly present)
(1) Propanoyl-CoA => (S)-Methylmalonyl-CoA. Reaction R01859.
(2) (S)-Methylmalonyl-CoA => (R)-Methylmalonyl-CoA. (R)-Methylmalonyl-CoA <=> (S)-Methylmalonyl-CoA (R02765, EC 5.1.99.1). Catalysed by methylmalonyl-CoA/ethylmalonyl-CoA epimerase: gloA_2 (SOV_14650).
(3) (R)-Methylmalonyl-CoA <=> Succinyl-CoA (R00833, EC 5.4.99.2). Catalysed by methylmalonyl-CoA mutase, N-terminal domain: mutB (SOV_14620); methylmalonyl-CoA mutase, C-terminal domain: scpA_1 (SOV_14630).

## Further reactions
  (2S)-Ethylmalonyl-CoA <=> (2R)-Ethylmalonyl-CoA (R09979, EC 5.1.99.1). Catalysed by methylmalonyl-CoA/ethylmalonyl-CoA epimerase: gloA_2.
  2-Phosphoglycolate => Glycolate. 2-Phosphoglycolate + H2O <=> Glycolate + Orthophosphate (R01334, EC 3.1.3.18). Catalysed by phosphoglycolate phosphatase: gph (SOV_20220), SOV_43500.
  Glycolate + Oxygen <=> Glyoxylate + Hydrogen peroxide (R00475, EC 1.1.3.15). Catalysed by glycolate dehydrogenase FAD-linked subunit: SOV_02560, SOV_02580, SOV_12590, SOV_28480; glycolate dehydrogenase iron-sulfur subunit: lutA_1 (SOV_02570), lutA_2 (SOV_12600).
  Glyoxylate + L-Glutamate => 2-Oxoglutarate + Glycine. Glycine + 2-Oxoglutarate <=> Glyoxylate + L-Glutamate (R00372, EC 2.6.1.-). Catalysed by 2-aminoadipate transaminase: lysN_1 (SOV_01240).
  Glyoxylate => Glycine. L-Alanine + Glyoxylate <=> Pyruvate + Glycine (R00369, EC 2.6.1.-). Catalysed by 2-aminoadipate transaminase: lysN_1.
  Glycine => L-Serine. 5,10-Methylenetetrahydrofolate + Glycine + H2O <=> Tetrahydrofolate + L-Serine (R00945, EC 2.1.2.1). Catalysed by glycine hydroxymethyltransferase: glyA (SOV_41600).
  Hydroxypyruvate => D-Glycerate. D-Glycerate + NAD+ <=> Hydroxypyruvate + NADH + H+ (R01388, EC 1.1.1.26). Catalysed by glyoxylate reductase: ghrB (SOV_24170).
  Glycine => Ammonia. Glycine + Tetrahydrofolate + NAD+ <=> 5,10-Methylenetetrahydrofolate + Ammonia + CO2 + NADH + H+ (R01221, EC 1.4.1.27). Catalysed by glycine cleavage system P protein (glycine dehydrogenase) subunit 1: gcvPA_1 (SOV_12490), gcvPA_2 (SOV_32230); glycine cleavage system P protein (glycine dehydrogenase) subunit 2: gcvPB_1 (SOV_12500), gcvPB_2 (SOV_32220); dihydrolipoyl dehydrogenase: lpd (SOV_12540), pdhD (SOV_32210); glycine cleavage system T protein (aminomethyltransferase): gcvT_2 (SOV_32260); glycine cleavage system H protein: gcvH_1 (SOV_12480), gcvH_2 (SOV_28460), gcvH_3 (SOV_28490), gcvH_4 (SOV_32240).
  Acetyl-CoA + Oxaloacetate <=> Citrate. Citrate + CoA <=> Acetyl-CoA + H2O + Oxaloacetate (R00351, EC 2.3.3.5). Catalysed by 2-methylcitrate synthase: citZ (SOV_06040).
  Citrate <=> cis-Aconitate. Citrate <=> cis-Aconitate + H2O (R01325, EC 4.2.1.3). Catalysed by aconitate hydratase A / 2-methylisocitrate dehydratase: hacA (SOV_06030).
  cis-Aconitate <=> Isocitrate. Isocitrate <=> cis-Aconitate + H2O (R01900, EC 4.2.1.3). Catalysed by aconitate hydratase A / 2-methylisocitrate dehydratase: hacA.
  L-Glutamate => L-threo-3-Methylaspartate. L-threo-3-Methylaspartate <=> L-Glutamate (R00262, EC 5.4.99.1). Catalysed by methylaspartate mutase sigma subunit: mamA_1 (SOV_11860); methylaspartate mutase epsilon subunit: mutE (SOV_11880).
  L-threo-3-Methylaspartate => Mesaconate. L-threo-3-Methylaspartate <=> Mesaconate + Ammonia (R03696, EC 4.3.1.2). Catalysed by methylaspartate ammonia-lyase: SOV_11890.
  Formate <=> CO2. Formate + NAD+ <=> H+ + CO2 + NADH (R00519, EC 1.17.1.9). Catalysed by formate dehydrogenase major subunit: gltD (SOV_14390); formate dehydrogenase subunit gamma: SOV_39460.
  Glycolate => Glyoxylate. Glycolate + Acceptor <=> Glyoxylate + Reduced acceptor (R00476, EC 1.1.99.14). Catalysed by glycolate dehydrogenase FAD-linked subunit: SOV_02560, SOV_02580, SOV_12590, SOV_28480; glycolate dehydrogenase iron-sulfur subunit: lutA_1, lutA_2.
  Glycolate <=> Glyoxylate. Glycolate + NAD+ <=> Glyoxylate + NADH + H+ (R00717, EC 1.1.1.26). Catalysed by glyoxylate reductase: ghrB.
  L-Glutamate => L-Glutamine. ATP + L-Glutamate + Ammonia <=> ADP + Orthophosphate + L-Glutamine (R00253, EC 6.3.1.2). Catalysed by glutamine synthetase: glnA_1 (SOV_20570), glnA_2 (SOV_20590).
  D-Glycerate <=> 2-Hydroxy-3-oxopropanoate. D-Glycerate + NAD+ <=> 2-Hydroxy-3-oxopropanoate + NADH + H+ (R01745, EC 1.1.1.60). Catalysed by 2-hydroxy-3-oxopropionate reductase: garR (SOV_32570).
  D-Glycerate <=> 2-Hydroxy-3-oxopropanoate. D-Glycerate + NADP+ <=> 2-Hydroxy-3-oxopropanoate + NADPH + H+ (R01747, EC 1.1.1.60). Catalysed by 2-hydroxy-3-oxopropionate reductase: garR.
  D-Glycerate => 2-Phospho-D-glycerate. D-Glycerate + ATP <=> 2-Phospho-D-glycerate + ADP (R08572, EC 2.7.1.165). Catalysed by glycerate 2-kinase: glxK (SOV_32540).

## Modules complete in this genome
  Glycine cleavage system (M00621)
